L-proline degradation into L-glutamate in Bacillus solimangrovi

Class: Amino-acid degradation. Proteins placed by automatic annotation (unreviewed entries).

Sub-pathway: L-glutamate from L-proline
Step 1 of 2: proline dehydrogenase (EC 1.5.5.2). Genes: BFG57_03120 (A0A1E5LDY4), BFG57_13345 (A0A1E5LGD0)
  L-proline + a quinone = (S)-1-pyrroline-5-carboxylate + a quinol + H(+) [RHEA:23784]
Step 2 of 2: L-glutamate gamma-semialdehyde dehydrogenase (EC 1.2.1.88). Genes: rocA (BFG57_13350, A0A1E5LGD2)
  L-glutamate 5-semialdehyde + NAD(+) + H2O = L-glutamate + NADH + 2 H(+) [RHEA:30235]
